Cysteine biosynthesis in Anaerocolumna cellulosilytica SN021

Genome GCF_014218335.1 (Clostridia); 5 of 8 orthologous groups present.

- CysN, Sulfate adenylyltransferase large subunit (COG2895; EC 2.7.7.4): acsn021_RS14770 (WP_184094223.1, 573 aa)
  sulfate + ATP + H(+) = adenosine 5'-phosphosulfate + diphosphate
- CysH, Phosphoadenylyl sulfate (PAPS) reductase (COG0175; EC 1.8.4.8): acsn021_RS14775 (WP_184094225.1, 266 aa)
  [thioredoxin]-disulfide + sulfite + adenosine 3',5'-bisphosphate + 2 H(+) = [thioredoxin]-dithiol + 3'-phosphoadenylyl sulfate
- CysI, Sulfite reductase beta subunit (hemoprotein) (COG0155; EC 1.8.1.2): acsn021_RS17505 (WP_184092319.1, 530 aa)
  hydrogen sulfide + 3 NADP(+) + 3 H2O = sulfite + 3 NADPH + 4 H(+)
- CysE, Serine acetyltransferase (COG1045; EC 2.3.1.30): acsn021_RS04555 (WP_184090342.1, 221 aa)
  L-serine + acetyl-CoA = O-acetyl-L-serine + CoA
- CysK, Cysteine synthase (COG0031; EC 2.5.1.47): acsn021_RS17275 (WP_184092277.1, 555 aa), acsn021_RS21445 (WP_184092065.1, 310 aa)
  O-acetyl-L-serine + hydrogen sulfide = L-cysteine + acetate
Not found in this genome: MET3 (COG2046), CysC (COG0529), CysJ (COG0369)
